One subsystem of EMBL GEMs Desulfobacula toluolica Tol2, a genome-scale metabolic model of Desulfobacula toluolica Tol2: 4 reactions and 5 genes.
The model file names no subsystems; reactions are grouped by the subsystem or pathway that their identifiers have in BiGG, VMH, KEGG or MetaCyc, so a group may be only a fragment of its pathway.

- AMP + Inorganic triphosphate ⇌ ADP + Diphosphate in the cytosol. Adenylate kinase (Inorganic triphosphate) (EC 2.7.4.3), encoded by WP_014957312.1.
- CMP + H+ + H2O → Ammonium + UMP in the cytosol. CMP deaminase (EC 3.5.4.12), encoded by WP_041279609.1.
- ATP + Ammonium + UTP → ADP + CTP + 2 H+ + Phosphate in the cytosol. CTP synthase  NH3 (EC 6.3.4.2), encoded by WP_014957317.1.
- H+ + H2O + 5-Methylcytosine ⇌ Ammonium + Thymine in the cytosol. 5-Methylcytosine aminohydrolase (EC 3.5.4.1), encoded by WP_014955978.1 or WP_014958390.1.

Subsystem: Nucleotide Metabolism